Organism: Microcystis aeruginosa NIES-843. Proteins placed by automatic annotation (unreviewed entries).

Sub-pathway: D-fructose 6-phosphate from N-acetylneuraminate
Step 3 of 5: N-acylglucosamine-6-phosphate 2-epimerase (EC 5.1.3.9). Genes: nanE (MAE_47030, B0JUS7)
  an N-acyl-D-glucosamine 6-phosphate = an N-acyl-D-mannosamine 6-phosphate [RHEA:23932]

Pathway: N-acetylneuraminate degradation (amino-sugar metabolism) in Microcystis aeruginosa NIES-843.
